One subsystem of EMBL GEMs Kosakonia cowanii 888 76, a genome-scale metabolic model of Kosakonia cowanii 888 76: 3 reactions and 4 genes.
The model file names no subsystems; reactions are grouped by the subsystem or pathway that their identifiers have in BiGG, VMH, KEGG or MetaCyc, so a group may be only a fragment of its pathway.

1. Alcohol dehydrogenase  glycerol  NADP, EC 1.1.1.72
   D-Glyceraldehyde + H+ + Nicotinamide adenine dinucleotide phosphate - reduced → Glycerol + Nicotinamide adenine dinucleotide phosphate  (cytosol)
   Genes: WP_054804399.1 or WP_076769598.1

2. Dihydroxyacetone kinase, EC 2.7.1.29
   ATP + Dihydroxyacetone → ADP + Dihydroxyacetone phosphate + H+  (cytosol)
   Genes: WP_076768980.1

3. D-Glyceraldehyde dehydrogenase, EC 1.2.1.3
   D-Glyceraldehyde + H2O + Nicotinamide adenine dinucleotide → (R)-Glycerate + 2 H+ + Nicotinamide adenine dinucleotide - reduced  (cytosol)
   Genes: WP_054804438.1

Subsystem: Glycerolipid metabolism